Pentose phosphate pathway in Photobacterium phosphoreum
Subsystem of Photobacterium_phosphoreum_A38_bc82_testmultiplegenomes (TheMEMOLab/SalmonMicrobialGenomeAtlas_SMGA), a genome-scale metabolic model of Photobacterium phosphoreum. It holds 14 reactions and 16 genes.
The model file names no subsystems; reactions are grouped by the subsystem or pathway that their identifiers have in BiGG, VMH, KEGG or MetaCyc, so a group may be only a fragment of its pathway.

1. ATP D ribose 5 phosphotransferase, EC 2.7.1.15
   ATP + D-Ribose -> H+ + ADP + Alpha-D-Ribose 5-phosphate  (cytosol)
   Genes: Photobacterium_phosphoreum_A38_bc82__testmultiplegenomes.RAST.CDS.3563 or Photobacterium_phosphoreum_A38_bc82__testmultiplegenomes.RAST.CDS.3562

2. ATP D ribose 5 phosphate diphosphotransferase, EC 2.7.6.1
   ATP + Alpha-D-Ribose 5-phosphate <-> H+ + AMP + 5-Phospho-alpha-D-ribose 1-diphosphate  (cytosol)
   Genes: Photobacterium_phosphoreum_A38_bc82__testmultiplegenomes.RAST.CDS.3203

3. D ribose 5 phosphate aldose ketose isomerase, EC 5.3.1.6
   Alpha-D-Ribose 5-phosphate <-> D-Ribulose 5-phosphate  (cytosol)
   Genes: Photobacterium_phosphoreum_A38_bc82__testmultiplegenomes.RAST.CDS.2960

4. D Ribulose 5 phosphate 3 epimerase, EC 5.1.3.1
   D-Ribulose 5-phosphate <-> D-Xylulose 5-phosphate  (cytosol)
   Genes: Photobacterium_phosphoreum_A38_bc82__testmultiplegenomes.RAST.CDS.2687

5. Sedoheptulose 7 phosphate D glyceraldehyde 3 phosphate glycolaldehyde transferase, EC 2.2.1.1
   Glyceraldehyde 3-phosphate + Sedoheptulose 7-phosphate <-> Alpha-D-Ribose 5-phosphate + D-Xylulose 5-phosphate  (cytosol)
   Genes: Photobacterium_phosphoreum_A38_bc82__testmultiplegenomes.RAST.CDS.2941 or Photobacterium_phosphoreum_A38_bc82__testmultiplegenomes.RAST.CDS.2940 or Photobacterium_phosphoreum_A38_bc82__testmultiplegenomes.RAST.CDS.4763

6. D Ribose 1 5 phosphomutase, EC 5.4.2.2, 5.4.2.7
   Alpha-D-Ribose 1-phosphate <-> Alpha-D-Ribose 5-phosphate  (cytosol)
   Genes: Photobacterium_phosphoreum_A38_bc82__testmultiplegenomes.RAST.CDS.1828

7. ATP 2 dehydro 3 deoxy D gluconate 6 phosphotransferase, EC 2.7.1.178, 2.7.1.45
   ATP + 2-Dehydro-3-deoxy-D-gluconate -> H+ + ADP + 2-Dehydro-3-deoxy-D-gluconate 6-phosphate  (cytosol)
   Genes: Photobacterium_phosphoreum_A38_bc82__testmultiplegenomes.RAST.CDS.3575 or Photobacterium_phosphoreum_A38_bc82__testmultiplegenomes.RAST.CDS.250

8. 2 dehydro 3 deoxy D gluconate 6 phosphate D glyceraldehyde 3 phosphate lyase, EC 4.1.2.-, 4.1.2.14
   2-Dehydro-3-deoxy-D-gluconate 6-phosphate -> Pyruvate + Glyceraldehyde 3-phosphate  (cytosol)
   Genes: Photobacterium_phosphoreum_A38_bc82__testmultiplegenomes.RAST.CDS.3577

9. 2 deoxy D ribose 5 phosphate acetaldehyde lyase D glyceraldehyde 3 phosphate forming, EC 4.1.2.4
   2-Deoxy-D-ribose 5-phosphate <-> Acetaldehyde + Glyceraldehyde 3-phosphate  (cytosol)
   Genes: Photobacterium_phosphoreum_A38_bc82__testmultiplegenomes.RAST.CDS.1831

10. sedoheptulose 7 phosphate D glyceraldehyde 3 phosphate glyceronetransferase, EC 2.2.1.2
   Glyceraldehyde 3-phosphate + Sedoheptulose 7-phosphate <-> D-Fructose 6-phosphate + D-Erythrose 4-phosphate  (cytosol)
   Genes: Photobacterium_phosphoreum_A38_bc82__testmultiplegenomes.RAST.CDS.4762

11. 6 Phospho D glucono 1 5 lactone lactonohydrolase, EC 3.1.1.31
   H2O + 6-phospho-D-glucono-1,5-lactone -> H+ + 6-Phospho-D-gluconate  (cytosol)
   Genes: Photobacterium_phosphoreum_A38_bc82__testmultiplegenomes.RAST.CDS.334

12. 6 phospho D gluconate NADP plus 2 oxidoreductase decarboxylating, EC 1.1.1.351, 1.1.1.44
   NADP+ + 6-Phospho-D-gluconate -> CO2 + NADPH + D-Ribulose 5-phosphate  (cytosol)
   Genes: Photobacterium_phosphoreum_A38_bc82__testmultiplegenomes.RAST.CDS.335 or Photobacterium_phosphoreum_A38_bc82__testmultiplegenomes.RAST.CDS.335

13. 2 deoxy D ribose 1 phosphate 1 5 phosphomutase, EC 5.4.2.7
   2-Deoxy-D-ribose 1-phosphate <-> 2-Deoxy-D-ribose 5-phosphate  (cytosol)
   Genes: Photobacterium_phosphoreum_A38_bc82__testmultiplegenomes.RAST.CDS.1828

14. R02750, EC 2.7.1.15
   H+ + ADP + 2-Deoxy-D-ribose 5-phosphate <-> ATP + Deoxyribose  (cytosol)
   Genes: Photobacterium_phosphoreum_A38_bc82__testmultiplegenomes.RAST.CDS.3563 or Photobacterium_phosphoreum_A38_bc82__testmultiplegenomes.RAST.CDS.3562

Genes: Photobacterium_phosphoreum_A38_bc82__testmultiplegenomes.RAST.CDS.3203, Photobacterium_phosphoreum_A38_bc82__testmultiplegenomes.RAST.CDS.3563, Photobacterium_phosphoreum_A38_bc82__testmultiplegenomes.RAST.CDS.3562, Photobacterium_phosphoreum_A38_bc82__testmultiplegenomes.RAST.CDS.2960, Photobacterium_phosphoreum_A38_bc82__testmultiplegenomes.RAST.CDS.1828, Photobacterium_phosphoreum_A38_bc82__testmultiplegenomes.RAST.CDS.1831, Photobacterium_phosphoreum_A38_bc82__testmultiplegenomes.RAST.CDS.335, Photobacterium_phosphoreum_A38_bc82__testmultiplegenomes.RAST.CDS.2687, Photobacterium_phosphoreum_A38_bc82__testmultiplegenomes.RAST.CDS.3575, Photobacterium_phosphoreum_A38_bc82__testmultiplegenomes.RAST.CDS.250, Photobacterium_phosphoreum_A38_bc82__testmultiplegenomes.RAST.CDS.2941, Photobacterium_phosphoreum_A38_bc82__testmultiplegenomes.RAST.CDS.2940, Photobacterium_phosphoreum_A38_bc82__testmultiplegenomes.RAST.CDS.4763, Photobacterium_phosphoreum_A38_bc82__testmultiplegenomes.RAST.CDS.4762, Photobacterium_phosphoreum_A38_bc82__testmultiplegenomes.RAST.CDS.334, Photobacterium_phosphoreum_A38_bc82__testmultiplegenomes.RAST.CDS.3577